Receptor: DSCAM
Organism: Pan troglodytes

Ligands in cell-cell communication lists:
NTN1: listed by ConnectomeDB2025; inferred from the human pair; PMID 18585357, 19196994